Pentose phosphate pathway in Chitinophaga ginsengisoli

Class: Carbohydrate degradation. Proteins placed by automatic annotation (unreviewed entries).

Sub-pathway: D-ribose 5-phosphate from D-ribulose 5-phosphate (non-oxidative stage)
Step 1 of 1: ribose-5-phosphate isomerase (EC 5.3.1.6). Genes: rpiA (CLV42_101306, A0A2P8GNL8)
  aldehydo-D-ribose 5-phosphate = D-ribulose 5-phosphate [RHEA:14657]

Sub-pathway: D-glyceraldehyde 3-phosphate and beta-D-fructose 6-phosphate from D-ribose 5-phosphate and D-xylulose 5-phosphate (non-oxidative stage)
Step 2 of 3: transaldolase (EC 2.2.1.2). Genes: tal (CLV42_1067, A0A2P8G6S2)
  D-sedoheptulose 7-phosphate + D-glyceraldehyde 3-phosphate = D-erythrose 4-phosphate + beta-D-fructose 6-phosphate [RHEA:17053]

Sub-pathway: D-ribulose 5-phosphate from D-glucose 6-phosphate (oxidative stage)
Step 1 of 3: glucose-6-phosphate dehydrogenase (NADP(+)) (EC 1.1.1.49); glucose-6-phosphate dehydrogenase [NAD(P)(+)] (EC 1.1.1.363). Genes: zwf (CLV42_11250, A0A2P8FW29), zwf (CLV42_110196, A0A2P8FZ91)
  D-glucose 6-phosphate + NADP(+) = 6-phospho-D-glucono-1,5-lactone + NADPH + H(+) [RHEA:15841]
Step 2 of 3: 6-phosphogluconolactonase (EC 3.1.1.31). Genes: pgl (CLV42_110195, A0A2P8FZ86)
  6-phospho-D-glucono-1,5-lactone + H2O = 6-phospho-D-gluconate + H(+) [RHEA:12556]
Step 3 of 3: phosphogluconate dehydrogenase (NADP(+)-dependent, decarboxylating) (EC 1.1.1.44). Genes: CLV42_110197 (A0A2P8FZ94)
  6-phospho-D-gluconate + NADP(+) = D-ribulose 5-phosphate + CO2 + NADPH [RHEA:10116]
